Organism: Candidatus Propionivibrio aalborgensis. Proteins placed by automatic annotation (unreviewed entries).

Member: phosphatidylglycerol--prolipoprotein diacylglyceryl transferase (EC 2.5.1.145). Genes: lgt (PROAA_420039, A0A1A8Y1W1)
  L-cysteinyl-[prolipoprotein] + a 1,2-diacyl-sn-glycero-3-phospho-(1'-sn-glycerol) = an S-1,2-diacyl-sn-glyceryl-L-cysteinyl-[prolipoprotein] + sn-glycerol 1-phosphate + H(+) [RHEA:56712]

Pathway: lipoprotein biosynthesis (diacylglyceryl transfer) (protein modification) in Candidatus Propionivibrio aalborgensis.
